Pentose phosphate pathway in Reinekea marinisedimentorum

Class: Carbohydrate degradation. Proteins placed by automatic annotation (unreviewed entries).

Sub-pathway: D-ribose 5-phosphate from D-ribulose 5-phosphate (non-oxidative stage)
Step 1 of 1: ribose-5-phosphate isomerase (EC 5.3.1.6). Genes: rpiA (BCF53_101346, A0A4V2UKE1)
  aldehydo-D-ribose 5-phosphate = D-ribulose 5-phosphate [RHEA:14657]

Sub-pathway: D-glyceraldehyde 3-phosphate and beta-D-fructose 6-phosphate from D-ribose 5-phosphate and D-xylulose 5-phosphate (non-oxidative stage)
Step 2 of 3: transaldolase (EC 2.2.1.2). Genes: tal (BCF53_103290, A0A4R3I8N4)
  D-sedoheptulose 7-phosphate + D-glyceraldehyde 3-phosphate = D-erythrose 4-phosphate + beta-D-fructose 6-phosphate [RHEA:17053]
